jasmonic acid biosynthesis

Organism: Malus domestica
Source: MdomesticaCyc enzyme list, placed on PMN pathways by enzyme name (computationally predicted pathway/genome database)

Reactions in order:
1. dioxygen + α-linolenate => 13(S)-HPOTE (EC 1.13.11.12; RXN-1321)
   enzyme: linolenate 13S-lipoxygenase, encoded by MD02G1317500, MD02G1317800, MD03G1021200, MD04G1204500, MD05G1339200, MD05G1339300, MD05G1339400, MD05G1339500, MD07G1003600, MD07G1003700, MD07G1003900, MD07G1004500, MD07G1004600, MD09G1180900, MD10G1294000, MD10G1294200, MD11G1023100, MD13G1113800, MD13G1114000, MD16G1113200, MD17G1167100
2. 13(S)-HPOTE => H2O + (9Z,13S,15Z)-12,13-epoxyoctadeca-9,11,15-trienoate (EC 4.2.1.92; RXN1F-19)
   enzyme: allene oxide synthase, encoded by MD08G1038600, MD10G1085800, MD00G1038400
3. (9Z,13S,15Z)-12,13-epoxyoctadeca-9,11,15-trienoate => 12-oxo-cis-10,15-phytodienoate (EC 5.3.99.6; ALLENE-OXIDE-CYCLASE-RXN)
   enzyme: allene oxide cyclase, encoded by MD04G1210800, MD09G1084600, MD10G1085800, MD12G1225100, MD13G1045900, MD16G1047500
4. H+ + NADPH + 12-oxo-cis-10,15-phytodienoate => NADP+ + 3-oxo-2-(cis-2'-pentenyl)-cyclopentane-1-octanoate (EC 1.3.1.42; 12-OXOPHYTODIENOATE-REDUCTASE-RXN)
   enzyme: 12-oxophytodienoate reductase, encoded by MD02G1089100, MD08G1216100, MD08G1216200, MD12G1067300, MD15G1216200, MD15G1400600, MD15G1400700, MD15G1401100, MD15G1401200, MD15G1401300, MD15G1401800, MD15G1402400, MD15G1402600, MD15G1402700, MD15G1402800, MD15G1403000, MD00G1142600
5. 3-oxo-2-(cis-2'-pentenyl)-cyclopentane-1-octanoate + coenzyme A + ATP => 3-oxo-2-(cis-2'-pentenyl)-cyclopentane-1-octanoyl-CoA + AMP + diphosphate (EC 6.2.1; RXN-10695)
   enzyme: 3-oxo-2-(2'-[Z]-pentenyl)cyclopentane-1-octanoate CoA ligase, encoded by MD02G1242900, MD06G1147300, MD06G1147500, MD07G1073800, MD08G1004000, MD11G1145900, MD12G1051700, MD12G1051800, MD13G1113700, MD14G1050700, MD14G1161200, MD14G1161300, MD15G1003500, MD16G1112900, MD16G1113000, MD17G1171900, MD17G1172000, MD00G1033000, MD00G1033100
6. 3-oxo-2-(cis-2'-pentenyl)-cyclopentane-1-octanoyl-CoA + dioxygen => 3-oxo-2-(cis-2'-pentenyl)-cyclopentane-1-(E-octa-2-enoyl)-CoA + hydrogen peroxide (EC 1.3.3.6; RXN-10696)
   enzyme: fatty-acyl coenzyme A oxidase, encoded by MD04G1060500, MD13G1127300
7. 3-oxo-2-(cis-2'-pentenyl)-cyclopentane-1-(E-octa-2-enoyl)-CoA + H2O => 3-oxo-2-(cis-2'-pentenyl)-cyclopentane-1-(3R-hydroxyoctanoyl)-CoA (EC 4.2.1.17; RXN-10697)
   no enzyme is linked to this step in the database
8. NAD+ + 3-oxo-2-(cis-2'-pentenyl)-cyclopentane-1-(3R-hydroxyoctanoyl)-CoA => NADH + H+ + 3-oxo-2-(cis-2'-pentenyl)-cyclopentane-1-(3-oxooctanoyl)-CoA (EC 1.1.1.35; RXN-10698)
   no enzyme is linked to this step in the database
9. 3-oxo-2-(cis-2'-pentenyl)-cyclopentane-1-(3-oxooctanoyl)-CoA + coenzyme A => 3-oxo-2-(cis-2'-pentenyl)-cyclopentane-1-hexanoyl-CoA + acetyl-CoA (EC 2.3.1.16; RXN-10699)
   no enzyme is linked to this step in the database
10. 3-oxo-2-(cis-2'-pentenyl)-cyclopentane-1-hexanoyl-CoA + dioxygen => 3-oxo-2-(cis-2'-pentenyl)-cyclopentane-1-(E-hexa-2-enoyl)-CoA + hydrogen peroxide (EC 1.3.3.6; RXN-10706)
   enzyme: fatty-acyl coenzyme A oxidase, encoded by MD04G1060500, MD13G1127300
11. 3-oxo-2-(cis-2'-pentenyl)-cyclopentane-1-(E-hexa-2-enoyl)-CoA + H2O => 3-oxo-2-(cis-2'-pentenyl)-cyclopentane-1-(3R-hydroxyhexanoyl)-CoA (EC 4.2.1.17; RXN-10704)
   no enzyme is linked to this step in the database
12. NAD+ + 3-oxo-2-(cis-2'-pentenyl)-cyclopentane-1-(3R-hydroxyhexanoyl)-CoA => NADH + H+ + 3-oxo-2-(cis-2'-pentenyl)-cyclopentane-1-(3-oxohexanoyl)-CoA (EC 1.1.1.35; RXN-10702)
   no enzyme is linked to this step in the database
13. 3-oxo-2-(cis-2'-pentenyl)-cyclopentane-1-(3-oxohexanoyl)-CoA + coenzyme A => 3-oxo-2-(cis-2'-pentenyl)-cyclopentane-1-butanoyl-CoA + acetyl-CoA (EC 2.3.1.16; RXN-10700)
   no enzyme is linked to this step in the database
14. 3-oxo-2-(cis-2'-pentenyl)-cyclopentane-1-butanoyl-CoA + dioxygen => 3-oxo-2-(cis-2'-pentenyl)-cyclopentane-1-(E-buta-2-enoyl)-CoA + hydrogen peroxide (EC 1.3.3.6; RXN-10707)
   no enzyme is linked to this step in the database
15. 3-oxo-2-(cis-2'-pentenyl)-cyclopentane-1-(E-buta-2-enoyl)-CoA + H2O => 3-oxo-2-(cis-2'-pentenyl)-cyclopentane-1-(3R-hydroxybutanoyl)-CoA (EC 4.2.1.17; RXN-10705)
   no enzyme is linked to this step in the database
16. NAD+ + 3-oxo-2-(cis-2'-pentenyl)-cyclopentane-1-(3R-hydroxybutanoyl)-CoA => NADH + H+ + 3-oxo-2-(cis-2'-pentenyl)-cyclopentane-1-(3-oxobutanoyl)-CoA (EC 1.1.1.35; RXN-10703)
   no enzyme is linked to this step in the database
17. 3-oxo-2-(cis-2'-pentenyl)-cyclopentane-1-(3-oxobutanoyl)-CoA + coenzyme A => (+)-7-epi-jasmonoyl-CoA + acetyl-CoA (EC 2.3.1.16; RXN-10701)
   no enzyme is linked to this step in the database
18. (+)-7-epi-jasmonoyl-CoA + H2O => H+ + (+)-7-epi-jasmonate + coenzyme A (EC 3.1.2.20; RXN-10708)
   no enzyme is linked to this step in the database
19. (+)-7-epi-jasmonate <=> (-)-jasmonate (RXN-745; spontaneous)

Genes (67): MD02G1317500, MD02G1317800, MD03G1021200, MD04G1204500, MD05G1339200, MD05G1339300, MD05G1339400, MD05G1339500, MD07G1003600, MD07G1003700, MD07G1003900, MD07G1004500, MD07G1004600, MD09G1180900, MD10G1294000, MD10G1294200, MD11G1023100, MD13G1113800, MD13G1114000, MD16G1113200, MD17G1167100, MD08G1038600, MD10G1085800, MD00G1038400, MD04G1210800, MD09G1084600, MD12G1225100, MD13G1045900, MD16G1047500, MD02G1089100, MD08G1216100, MD08G1216200, MD12G1067300, MD15G1216200, MD15G1400600, MD15G1400700, MD15G1401100, MD15G1401200, MD15G1401300, MD15G1401800, MD15G1402400, MD15G1402600, MD15G1402700, MD15G1402800, MD15G1403000, MD00G1142600, MD02G1242900, MD06G1147300, MD06G1147500, MD07G1073800, MD08G1004000, MD11G1145900, MD12G1051700, MD12G1051800, MD13G1113700, MD14G1050700, MD14G1161200, MD14G1161300, MD15G1003500, MD16G1112900, MD16G1113000, MD17G1171900, MD17G1172000, MD00G1033000, MD00G1033100, MD04G1060500, MD13G1127300

Identifier: PWY-735
Synonyms: jasmonate biosynthesis
Pathway class: Jasmonate Biosynthesis; Fatty Acid Derivative Biosynthesis
Evidence in the reference record: computational

Summary (from the reference record of this pathway):
Jasmonic acid (JA), its cyclic precursors and derivatives are collectively referred to as jasmonates (JAs). Jasmonates are important intracellular regulators mediating diverse developmental processes, such as seed germination, flower and fruit development, leaf abscission, and senescence [PMID 11607536]. In addition, jasmonates induce plant defense responses against a group of pathogens [PMID 10066616] and mechanical or herbivorous insect-driven wounding [PMID 1594598]. JA biosynthesis starts with the conversion of linolenate to 12-oxo-phytodienoate (OPDA) in the chloroplast, by sequential actions of lipoxygenase (LOX), allene oxide synthase (AOS) and allene oxide cyclase (AOC). OPDA once formed in the chloroplast needs to be transported into the peroxisome where it is reduced by OPDA reductase to give rise to 3-oxo-2(cis-2'-pentenyl)-cyclopentane-1-octanoate (OPC8). OPC8, in its CoA form, is converted to JA by shortening six carbons from the octanoate side chain via three cycles of beta oxidation. The final steps of JA synthesis is catalyzed by three core enzymes of the beta-oxidation cycle, acyl-CoA oxidase (ACX), multifunctional protein containing 2-trans-enoyl-CoA hydratase and 3-hydroxyacyl-CoA dehydrogenase activities, and 3-ketoacyl-CoA thiolase (KAT). JA biosynthesis is regulated at the transcriptional level. Strong correlation of gene expression of the Arabidopsis OPR3 (At2g06050) with 13-LOX (At1g72520, At1g17420), AOC (At3g25780), AOS (At5g42650) and OPCL1 (At1g20510) was reported in [PMID 16963437].
